Protein homeostasis > autophagy > initiation complex > accessory component ATG101
Marchantia polymorpha, MapMan bin assignment (PLAZA 5.0)

Identifier: 19.3.1.4
Parent bin: Protein homeostasis > autophagy > initiation complex

Genes assigned to this bin (1):
- Mapoly0011s0084
